Menaquinone biosynthesis in Natrarchaeobaculum sulfurireducens

Class: Quinol/quinone metabolism. Proteins placed by automatic annotation (unreviewed entries).

Sub-pathway: menaquinol from 1,4-dihydroxy-2-naphthoate
Step 1 of 2: 1,4-dihydroxy-2-naphthoate polyprenyltransferase (EC 2.5.1.74). Genes: menA (AArcMg_1871, A0A346PQT3)
  an all-trans-polyprenyl diphosphate + 1,4-dihydroxy-2-naphthoate + H(+) = a 2-demethylmenaquinol + CO2 + diphosphate [RHEA:26478]

Not placed at a step:
Member: o-succinylbenzoate synthase (EC 4.2.1.113). Genes: menC (AArcMg_1870, A0A346PF39)
  (1R,6R)-6-hydroxy-2-succinyl-cyclohexa-2,4-diene-1-carboxylate = 2-succinylbenzoate + H2O [RHEA:10196]
Member: 2-succinyl-5-enolpyruvyl-6-hydroxy-3-cyclohexene-1-carboxylic-acid synthase (EC 2.2.1.9). Genes: menD (AArcMg_1875, A0A346PQT7)
  isochorismate + 2-oxoglutarate + H(+) = 5-enolpyruvoyl-6-hydroxy-2-succinyl-cyclohex-3-ene-1-carboxylate + CO2 [RHEA:25593]
Member: 1,4-dihydroxy-2-naphthoyl-CoA synthase (EC 4.1.3.36). Genes: menB (AArcMg_1872, A0A346PQT4)
  2-succinylbenzoyl-CoA + H(+) = 1,4-dihydroxy-2-naphthoyl-CoA + H2O [RHEA:26562]
